FMN biosynthesis in Escherichia coli O83:H1 str. NRG 857C

Class: Cofactor biosynthesis. Proteins placed by automatic annotation (unreviewed entries).

Sub-pathway: FMN from riboflavin (ATP route)
Step 1 of 1: riboflavin kinase (EC 2.7.1.26); FAD synthase (EC 2.7.7.2). Genes: NRG857_00120 (A0A0H3ECP9)
  riboflavin + ATP = FMN + ADP + H(+) [RHEA:14357]
  FMN + ATP + H(+) = FAD + diphosphate [RHEA:17237]
